Organism: Polynucleobacter brandtiae. Proteins placed by automatic annotation (unreviewed entries).

Sub-pathway: (S)-tetrahydrodipicolinate from L-aspartate
Step 1 of 4: aspartate kinase (EC 2.7.2.4). Genes: B0G85_0080 (A0A2M8VXY7)
  L-aspartate + ATP = 4-phospho-L-aspartate + ADP [RHEA:23776]
Step 2 of 4: aspartate-semialdehyde dehydrogenase (EC 1.2.1.11). Genes: asd (B0G85_0225, A0A2M8VY94)
  L-aspartate 4-semialdehyde + phosphate + NADP(+) = 4-phospho-L-aspartate + NADPH + H(+) [RHEA:24284]
Step 3 of 4: 4-hydroxy-tetrahydrodipicolinate synthase (EC 4.3.3.7). Genes: dapA (B0G85_0065, A0A2M8VXT9)
  L-aspartate 4-semialdehyde + pyruvate = (2S,4S)-4-hydroxy-2,3,4,5-tetrahydrodipicolinate + H2O + H(+) [RHEA:34171]
Step 4 of 4: 4-hydroxy-tetrahydrodipicolinate reductase (EC 1.17.1.8). Genes: dapB (B0G85_0984, A0A2M8VR94)
  (S)-2,3,4,5-tetrahydrodipicolinate + NAD(+) + H2O = (2S,4S)-4-hydroxy-2,3,4,5-tetrahydrodipicolinate + NADH + H(+) [RHEA:35323]
  (S)-2,3,4,5-tetrahydrodipicolinate + NADP(+) + H2O = (2S,4S)-4-hydroxy-2,3,4,5-tetrahydrodipicolinate + NADPH + H(+) [RHEA:35331]

Sub-pathway: LL-2,6-diaminopimelate from (S)-tetrahydrodipicolinate (succinylase route)
Step 1 of 3: 2,3,4,5-tetrahydropyridine-2,6-dicarboxylate N-succinyltransferase (EC 2.3.1.117). Genes: dapD (B0G85_0455, A0A2M8VYZ0)
  (S)-2,3,4,5-tetrahydrodipicolinate + succinyl-CoA + H2O = (S)-2-succinylamino-6-oxoheptanedioate + CoA [RHEA:17325]
Step 3 of 3: succinyl-diaminopimelate desuccinylase (EC 3.5.1.18). Genes: B0G85_0088 (A0A2M8VXZ0), dapE (B0G85_0456, A0A2M8VYY1)
  N-succinyl-(2S,6S)-2,6-diaminopimelate + H2O = (2S,6S)-2,6-diaminopimelate + succinate [RHEA:22608]

Sub-pathway: DL-2,6-diaminopimelate from LL-2,6-diaminopimelate
Step 1 of 1: diaminopimelate epimerase (EC 5.1.1.7). Genes: dapF (B0G85_1568, A0A2M8VQM0)
  (2S,6S)-2,6-diaminopimelate = meso-2,6-diaminopimelate [RHEA:15393]

Sub-pathway: L-lysine from DL-2,6-diaminopimelate
Step 1 of 1: diaminopimelate decarboxylase (EC 4.1.1.20). Genes: lysA (B0G85_1130, A0A2M8VRQ2)
  meso-2,6-diaminopimelate + H(+) = L-lysine + CO2 [RHEA:15101]

Pathway: L-lysine biosynthesis via DAP pathway (amino-acid biosynthesis) in Polynucleobacter brandtiae.
